L-serine biosynthesis in Opisthocomus hoazin

Class: Amino-acid biosynthesis. Proteins placed by automatic annotation (unreviewed entries).

Sub-pathway: L-serine from 3-phospho-D-glycerate
Step 2 of 3: phosphoserine transaminase (EC 2.6.1.52). Genes: N306_02634 (A0A091WG86)
  O-phospho-L-serine + 2-oxoglutarate = 3-phosphooxypyruvate + L-glutamate [RHEA:14329]
Step 3 of 3: phosphoserine phosphatase (EC 3.1.3.3). Genes: N306_15171 (A0A091W675)
  O-phospho-D-serine + H2O = D-serine + phosphate [RHEA:24873]
  O-phospho-L-serine + H2O = L-serine + phosphate [RHEA:21208]
